# DNA damage response > homologous recombination repair (HR) > BRCA1-BARD1 DNA-damage response heterodimer

Organism: Chlamydomonas reinhardtii
Source: MapMan bin assignment (PLAZA 5.0)

DNA damage response > homologous recombination repair (HR) > BRCA1-BARD1 DNA-damage response heterodimer > component BRCA1/BARD1 (2):
- CHLRE_06g258200v5 (uncharacterized protein)
- CHLRE_07g334650v5 (uncharacterized protein)

Identifier: 14.3.1
Parent bin: DNA damage response > homologous recombination repair (HR)
Child terms with annotated genes: DNA damage response > homologous recombination repair (HR) > BRCA1-BARD1 DNA-damage response heterodimer > component BRCA1/BARD1 (2)
